One subsystem of EMBL GEMs Roseovarius mucosus SMR3, a genome-scale metabolic model of Roseovarius mucosus SMR3: 6 reactions and 4 genes.
The model file names no subsystems; reactions are grouped by the subsystem or pathway that their identifiers have in BiGG, VMH, KEGG or MetaCyc, so a group may be only a fragment of its pathway.

- Acetyl-CoA + Decanoyl CoA <=> 3-Oxododecanoyl-CoA + CoA in the cytosol. Acetyl CoA C acyltransferase  decanoyl CoA (EC 2.3.1.16), no gene assigned.
- Acetyl-CoA + Dodecanoyl CoA n C120CoA <=> 3-Oxotetradecanoyl-CoA + CoA in the cytosol. Acetyl CoA C acyltransferase  dodecanoyl CoA, no gene assigned.
- O2 + 2 2-Methylbutanoyl-CoA => 2 H2O + 2 Trans-2-Methylbut-2-enoyl-CoA in the cytosol. Acyl CoA dehydrogenase  2 methylbutnoyl CoA (EC 1.3.99.2), encoded by WP_008280178.1.
- NAD+ + Decanoyl CoA <=> Trans-Dec-2-enoyl-CoA + H+ + NADH in the cytosol. Acyl CoA dehydrogenase  decanoyl CoA (EC 1.1.1, 1.3.99.3), encoded by WP_008280178.1 or WP_081507426.1.
- NAD+ + Dodecanoyl CoA n C120CoA <=> H+ + NADH + Trans Dodec 2 enoyl CoA in the cytosol. Acyl CoA dehydrogenase  dodecanoyl CoA, encoded by WP_008280178.1 or WP_081507426.1.
- Acetyl-CoA + 17 H+ + 6 Malonyl-CoA + 12 NADPH => 6 CO2 + 7 CoA + 5 H2O + 12 NADP+ + Tetradecanoate (n-C14:0) in the cytosol. B-ketoacyl synthetase (n-C14:0) (EC 2.3.1.41), encoded by WP_008281052.1 and WP_081508481.1.

Genes: WP_008280178.1, WP_081507426.1, WP_008281052.1, WP_081508481.1

Subsystem: Lipids